Organism: Lacrimispora xylanisolvens. Proteins placed by automatic annotation (unreviewed entries).

Sub-pathway: ppGpp from GTP
Step 1 of 2: GTP diphosphokinase (EC 2.7.6.5). Genes: BXY41_11374 (A0A2S6HMM0)
  GTP + ATP = guanosine 3'-diphosphate 5'-triphosphate + AMP [RHEA:22088]

Not placed at a step:
Other members. Genes: BXY41_1156 (A0A2S6HLF6), BXY41_107154 (A0A2S6HRG7), BXY41_101111 (A0A2S6HY26)

Pathway: ppGpp biosynthesis (purine metabolism) in Lacrimispora xylanisolvens.
